Lipid metabolism > fatty acid biosynthesis > mitochondrial fatty acid synthase (mtFAS) system > phosphopantetheinyl transferase (mtPPT)
Brassica oleracea, MapMan bin assignment (PLAZA 5.0)

Identifier: 5.1.5.2
Parent bin: Lipid metabolism > fatty acid biosynthesis > mitochondrial fatty acid synthase (mtFAS) system

Genes assigned to this bin (2):
- BolC5t33871H
- BolC5t34331H
